S-adenosyl-L-methionine biosynthesis in Salmo salar

Class: Amino-acid biosynthesis. Proteins placed by automatic annotation (unreviewed entries).

Sub-pathway: S-adenosyl-L-methionine from L-methionine
Step 1 of 1: methionine adenosyltransferase (EC 2.5.1.6). Genes: METK2 (B5X1I0), METK1 (C0H8K5), mat2aa (A0A1S3KZ43), LOC106564841 (A0A1S3L8G8), LOC106577245 (A0A1S3N6G3), LOC106579281 (A0A1S3NGF2), LOC106585265 (A0A1S3PGN8), LOC106613069 (A0A1S3T1G7)
  L-methionine + ATP + H2O = S-adenosyl-L-methionine + phosphate + diphosphate [RHEA:21080]

Not placed at a step:
Other members. Genes: mat2al (A0A1S2X540), mat2b (A0A1S3RMY7), LOC106580346 (A0ACM8QHG7)
